Organism: Beta vulgaris subsp. vulgaris
Source: MapMan bin assignment (MapMan store resource 534)

Genes assigned to this bin (1):
- bv7_170680_hgnq

MapMan bin: Vesicle trafficking > endocytic trafficking > ESCRT-mediated sorting > ESCRT-III complex > component VPS24
Identifier: 22.3.1.3.4
Parent bin: Vesicle trafficking > endocytic trafficking > ESCRT-mediated sorting > ESCRT-III complex
